NPSR1
Organism: Pan troglodytes

Ligands in cell-cell communication lists:
NPS: listed by ConnectomeDB2025; inferred from the human pair; PMID 15312648